A KEGG organism pathway
Organism: Methanopyrus kandleri (Prokaryotes > Archaea > Methanobacteriota > Methanopyrus)
Projected from a reference pathway through KEGG orthologs, so not all of it need apply to this organism.

Genes:
  dnaN (MK1030): DNA polymerase sliding clamp (PCNA) [K04802]
  cdc9 (MK0999): ATP-dependent DNA ligase [K10747; EC 6.5.1.1, 6.5.1.6, 6.5.1.7]

Name of this pathway: Nucleotide excision repair - Methanopyrus kandleri
KEGG pathway mka03420
Class: Genetic Information Processing > Replication and repair

Nucleotide excision repair (NER) is a mechanism to recognize and repair bulky DNA damage caused by compounds, environmental carcinogens, and exposure to UV-light. In humans hereditary defects in the NER pathway are linked to at least three diseases: xeroderma pigmentosum (XP), Cockayne syndrome (CS), and trichothiodystrophy (TTD). The repair of damaged DNA involves at least 30 polypeptides within two different sub-pathways of NER known as transcription-coupled repair (TCR-NER) and global genome repair (GGR-NER). TCR refers to the expedited repair of lesions located in the actively transcribed strand of genes by RNA polymerase II (RNAP II). In GGR-NER the first step of damage recognition involves XPC-hHR23B complex together with XPE complex (in prokaryotes, uvrAB complex). The following steps of GGR-NER and TCR-NER are similar.
